Transport in Porphyrobacter colymbi JCM 18338
Subsystem of EMBL GEMs Porphyrobacter colymbi JCM 18338, a genome-scale metabolic model of Porphyrobacter colymbi JCM 18338. It holds 48 reactions and 16 genes.
The model file names no subsystems; reactions are grouped by the subsystem or pathway that their identifiers have in BiGG, VMH, KEGG or MetaCyc, so a group may be only a fragment of its pathway.

1. 2 Phosphoglycolate transport inout via proton symport (2PGLYCt6)
   H+ [extracellular space] + 2-Phosphoglycolate [extracellular space] <-> 2-Phosphoglycolate [cytosol] + H+ [cytosol]

2. Adenosine transport in via proton symport (ADNt2)
   Adenosine [extracellular space] + H+ [extracellular space] -> Adenosine [cytosol] + H+ [cytosol]
   Genes: WP_086737124.1

3. L-arabinose transport via proton symport (ARBt2r)
   L-Arabinose [extracellular space] + H+ [extracellular space] <-> L-Arabinose [cytosol] + H+ [cytosol]

4. L aspartate reversible transport via proton symport (ASPt2r)
   L-Aspartate [extracellular space] + H+ [extracellular space] <-> L-Aspartate [cytosol] + H+ [cytosol]
   Genes: WP_086739032.1

5. Calcium transport inout via proton antiporter (CAt4)
   Calcium [cytosol] + H+ [extracellular space] <-> H+ [cytosol] + Calcium [extracellular space]

6. Cadminum transport out via antiport (CD2t4)
   Cadmium [cytosol] + H+ [extracellular space] + Potassium [extracellular space] -> H+ [cytosol] + Potassium [cytosol] + Cadmium [extracellular space]
   Genes: WP_086737136.1

7. Choline sulfate transport in via ABC system (CHOLSabc_1)
   ATP [cytosol] + H2O [cytosol] + Choline sulfate [extracellular space] -> ADP [cytosol] + H+ [cytosol] + Phosphate [cytosol] + Choline sulfate [cytosol]

8. Citrate transport in via Mn complex (CITt11)
   Citrate [extracellular space] + H+ [extracellular space] + Mn2+ [extracellular space] -> Citrate [cytosol] + H+ [cytosol] + Mn2+ [cytosol]

9. Citrate transport in via Ni complex (CITt12)
   Citrate [extracellular space] + H+ [extracellular space] + Nickel [extracellular space] -> Citrate [cytosol] + H+ [cytosol] + Nickel [cytosol]

10. Cobalt (Co+2) transport via diffusion (extracellular to cytoplasm) (COBALTt5)
   Co2+ [cytosol] <-> Co2+ [extracellular space]
   Genes: WP_058193741.1

11. Cytidine transport in via proton symport (CYTDt2)
   Cytidine [extracellular space] + H+ [extracellular space] -> Cytidine [cytosol] + H+ [cytosol]
   Genes: WP_086737124.1

12. Diacetyl transport out via proton antiport (DACTt3)
   H+ [extracellular space] + Diacetyl [cytosol] -> H+ [cytosol] + Diacetyl [extracellular space]

13. Dextrin transport in via proton symport (DEXTRINt2)
   H+ [extracellular space] + Dextrin [extracellular space] -> H+ [cytosol] + Dextrin [cytosol]

14. Iron (II) transport via ABC system (FE2abc)
   ATP [cytosol] + H2O [cytosol] + Fe2+ [extracellular space] -> ADP [cytosol] + Fe2+ [cytosol] + H+ [cytosol] + Phosphate [cytosol]
   Genes: WP_086734122.1

15. Folate transport via proton simport (FOLt)
   H+ [extracellular space] + Folate [extracellular space] <-> H+ [cytosol] + Folate [cytosol]

16. D-fructose transport via PEP:Pyr PTS (FRUpts)
   Phosphoenolpyruvate [cytosol] + D-Fructose [extracellular space] -> D-Fructose 1-phosphate [cytosol] + Pyruvate [cytosol]
   Genes: WP_086737687.1

17. D-fructose transport in via proton symport (periplasm) (FRUt3)
   D-Fructose [periplasm] + H+ [periplasm] -> D-Fructose [cytosol] + H+ [cytosol]
   Genes: WP_086736575.1

18. Fumarate reversible transport via symport (FUMt2r)
   Fumarate [extracellular space] + H+ [extracellular space] <-> Fumarate [cytosol] + H+ [cytosol]
   Genes: WP_086739032.1

19. D-galactonate transport via proton symport, reversible (GALCTNt2r)
   D-Galactonate [extracellular space] + H+ [extracellular space] <-> D-Galactonate [cytosol] + H+ [cytosol]
   Genes: WP_086733699.1

20. D galactose transport in via proton symport (GALt2)
   D-Galactose [extracellular space] + H+ [extracellular space] -> D-Galactose [cytosol] + H+ [cytosol]
   Genes: WP_086738548.1

21. Glucan transport via ATP transporter (GLUCAN2abc)
   ATP [cytosol] + H2O [cytosol] + Beta-1,3/1,4-glucan (Barley, n=6, Glc beta1->3,4 Glc) [extracellular space] -> ADP [cytosol] + H+ [cytosol] + Phosphate [cytosol] + Beta-1,3/1,4-glucan (Barley, n=6, Glc beta1->3,4 Glc) [cytosol]

22. Glucan transport via ATP transporter (GLUCANabc)
   ATP [cytosol] + H2O [cytosol] + Beta-1,3/1,4-glucan (Barley, n=4, Glc beta1->3,4 Glc) [extracellular space] -> ADP [cytosol] + H+ [cytosol] + Phosphate [cytosol] + Beta-1,3/1,4-glucan (Barley, n=4, Glc beta1->3,4 Glc) [cytosol]

23. L glutamate transport via proton symport  reversible (GLUt2r)
   L-Glutamate [extracellular space] + H+ [extracellular space] <-> L-Glutamate [cytosol] + H+ [cytosol]
   Genes: WP_086739032.1

24. Na+/glutamate symport (GLUt4)
   L-Glutamate [extracellular space] + Sodium [extracellular space] -> L-Glutamate [cytosol] + Sodium [cytosol]
   Genes: WP_086739032.1

25. Glycine betaine transport via proton symport, reversible (GLYBt2r)
   Glycine betaine [extracellular space] + H+ [extracellular space] <-> Glycine betaine [cytosol] + H+ [cytosol]

26. Hexadecanoate transport via proton symport (HDCAt2pp)
   H+ [periplasm] + Hexadecanoate (n-C16:0) [periplasm] -> H+ [cytosol] + Hexadecanoate (n-C16:0) [cytosol]
   Genes: WP_086735657.1

27. Hexanesulfonate transport via ABC system (HEXSabc)
   ATP [cytosol] + H2O [cytosol] + Hexanesulfonate [extracellular space] -> ADP [cytosol] + H+ [cytosol] + Phosphate [cytosol] + Hexanesulfonate [cytosol]

28. Laminoribiose transport via ABC-transporter (LMN2abc)
   ATP [cytosol] + H2O [cytosol] + Laminaribiose [extracellular space] -> ADP [cytosol] + H+ [cytosol] + Phosphate [cytosol] + Laminaribiose [cytosol]

29. L lysine transport out via proton antiport reversible (LYSt3r)
   L-Lysine [cytosol] + H+ [extracellular space] -> H+ [cytosol] + L-Lysine [extracellular space]
   Genes: WP_086739180.1

30. L malate reversible transport via proton symport (MALt2r)
   H+ [extracellular space] + L-Malate [extracellular space] <-> H+ [cytosol] + L-Malate [cytosol]
   Genes: WP_086739032.1

31. Maltotriose transport via ABC system (MALTTRabc), EC 3.6.3
   ATP [cytosol] + H2O [cytosol] + Maltotriose [extracellular space] -> ADP [cytosol] + H+ [cytosol] + Maltotriose [cytosol] + Phosphate [cytosol]

32. Magnesium transport in/out via permease (no H+) (MGt5)
   Magnesium [extracellular space] -> Magnesium [cytosol]
   Genes: WP_058193741.1 or WP_086733400.1 or WP_086736073.1

33. Manganese transport in via proton symport (MNt2)
   H+ [extracellular space] + Mn2+ [extracellular space] -> H+ [cytosol] + Mn2+ [cytosol]

34. O-antigen unit (O5) translocase (OAO5t3pp)
   H+ [periplasm] + Undecaprenyl diphosphate galactose-rhamnose-mannose-abequose-acetyl [cytosol] -> H+ [cytosol] + Undecaprenyl diphosphate galactose-rhamnose-mannose-abequose-acetyl [periplasm]

35. O-antigen unit (O5) translocase (OAO5t3ex)
   Undecaprenyl diphosphate galactose-rhamnose-mannose-abequose-acetyl [periplasm] -> Undecaprenyl diphosphate galactose-rhamnose-mannose-abequose-acetyl [extracellular space]

36. Octadecanoate transport via proton symport (OCDCAt2pp)
   H+ [periplasm] + Octadecanoate (n-C18:0) [periplasm] -> H+ [cytosol] + Octadecanoate (n-C18:0) [cytosol]
   Genes: WP_086737809.1

37. Octadecenoate transport via proton symport (OCDCEAt2pp)
   H+ [periplasm] + Octadecenoate (n-C18:1) [periplasm] -> H+ [cytosol] + Octadecenoate (n-C18:1) [cytosol]
   Genes: WP_086737809.1

38. Phosphate transport via ABC system (PIabc), EC 3.6.3.27
   ATP [cytosol] + H2O [cytosol] + Phosphate [extracellular space] -> ADP [cytosol] + H+ [cytosol] + 2 Phosphate [cytosol]
   Genes: WP_086735548.1

39. Raffinose transport in via proton symport (RAFFINt2)
   H+ [extracellular space] + Raffinose [extracellular space] -> H+ [cytosol] + Raffinose [cytosol]

40. Sulfur diffusion (St)
   Sulfur [extracellular space] <-> Sulfur [cytosol]
   Genes: none (spontaneous)

41. Thymidine transport in via proton symport (THMDt2)
   H+ [extracellular space] + Thymidine [extracellular space] -> H+ [cytosol] + Thymidine [cytosol]
   Genes: WP_086737124.1

42. Thymine transport inout via proton symport (THMt6)
   H+ [extracellular space] + Thymine [extracellular space] <-> H+ [cytosol] + Thymine [cytosol]

43. Xylotriose ABC transport (XYL3abc)
   ATP [cytosol] + H2O [cytosol] + Xylotriose [extracellular space] -> ADP [cytosol] + H+ [cytosol] + Phosphate [cytosol] + Xylotriose [cytosol]

44. Oligo-xylan ABC transport (XYLANabc)
   ATP [cytosol] + H2O [cytosol] + Xylan (4 backbone units, 1 glcur side chain) [extracellular space] -> ADP [cytosol] + H+ [cytosol] + Phosphate [cytosol] + Xylan (4 backbone units, 1 glcur side chain) [cytosol]

45. Xylobiose ABC transport (XYLBabc)
   ATP [cytosol] + H2O [cytosol] + Xylobiose [extracellular space] -> ADP [cytosol] + H+ [cytosol] + Phosphate [cytosol] + Xylobiose [cytosol]

46. Zinc transport out via antiport (ZN2t4)
   Zinc [cytosol] + H+ [extracellular space] + Potassium [extracellular space] -> H+ [cytosol] + Potassium [cytosol] + Zinc [extracellular space]
   Genes: WP_086737136.1

47. Copper transport via ABC system (Cuabc), EC 3.6.3.4
   ATP [cytosol] + H2O [cytosol] + Cu2+ [extracellular space] -> ADP [cytosol] + Cu2+ [cytosol] + H+ [cytosol] + Phosphate [cytosol]
   Genes: WP_086733907.1

48. Copper export via ATPase (Cut1), EC 3.6.3.4
   ATP [cytosol] + Cu2+ [cytosol] + H2O [cytosol] -> ADP [cytosol] + H+ [cytosol] + Phosphate [cytosol] + Cu2+ [extracellular space]
   Genes: WP_086733907.1

Genes: WP_086737124.1, WP_086739032.1, WP_086737136.1, WP_058193741.1, WP_086733907.1, WP_086734122.1, WP_086737687.1, WP_086736575.1, WP_086733699.1, WP_086738548.1, WP_086735657.1, WP_086739180.1, WP_086733400.1, WP_086736073.1, WP_086737809.1, WP_086735548.1